Organism: Rattus norvegicus

Ligands in cell-cell communication lists:
Dll1 (Delta-like protein 1): listed by ConnectomeDB2025; inferred from the human pair; PMID 11006133, 12482954, 18182388
Dll4 (Delta-like protein 4): listed by ConnectomeDB2025; inferred from the human pair; PMID 18182388
Egfl7 (Epidermal growth factor-like protein 7): listed by ConnectomeDB2025; inferred from the human pair; PMID 19503073
Jag1 (Protein jagged-1): listed by ConnectomeDB2025; inferred from the human pair; PMID 11006133, 12482954, 14714274, 18182388, 19147503
Jag2 (Protein jagged-2 (Fragment)): listed by ConnectomeDB2025; inferred from the human pair; PMID 11006133, 18182388
Ybx1 (Y-box-binding protein 1): listed by ConnectomeDB2025; inferred from the human pair; PMID 30321499

Receptor: Notch3
Protein name: Neurogenic locus notch homolog protein 3